Pathway: Focal adhesion - Tyto alba (Barn owl)
KEGG pathway tala04510
Organism: Tyto alba (Barn owl) (Eukaryotes > Animals > Birds > Strigiformes)
Genes are placed on KEGG's reference pathway by orthology. The organism may not use every step.
Class: Cellular Processes > Cellular community - eukaryotes

[Interactions and regulation (reference wiring, genes placed by orthology)]
* VWF group (VWF, THBS1, THBS2, THBS4, THBS3, COMP, LAMC1, LAMB1, LAMA1, LAMA2, FN1, COL1A2, COL2A1, COL4A4, COL4A6, COL4A2, COL4A1, COL4A5, COL4A3, COL6A1, COL6A2, COL6A3, COL9A1, COL9A3, COL9A2, LAMA3, LAMA5, LAMA4, LAMB3, LAMB4, LAMC2, LAMC3, CHAD, RELN, SPP1, VTN, TNC, TNN, TNR, IBSP, 104369238 [COL6A], 104369531 [LAMB2], 116965548 [LAMB2]) activates the complex of ITGB1 group (ITGB1, ITGB3, ITGB4, ITGB5, ITGB6, ITGB8) + ITGA2B group (ITGA2B, ITGA1, ITGA2, ITGA4, ITGA6, ITGAV, ITGA7, ITGA8, ITGA9, ITGA10, ITGA11).
* FLNB binds the complex of ITGB1 group + ITGA2B group.
* ZYX binds ACTN1 and ACTB/ACTG1/104356423 [ACTB_G1].
* ACTN1 binds the complex of ITGB1 group + ITGA2B group.
* VASP binds the complex of ITGB1 group + ITGA2B group and ACTB/ACTG1/104356423 [ACTB_G1].
* EMP2 binds ITGB1 group.
* ITGB1 group binds CAV1 group (CAV1, CAV2, 116963412 [CAV3], 122154046 [CAV3]) and PRKCA/PRKCB.
* ITGB1 group activates SRC and PTK2.
* CAV1 group activates FYN/FGR.
* FYN/FGR activates SHC1 group (SHC1, SHC2, SHC3, SHC4) by phosphorylation.
* SHC1 group activates GRB2.
* GRB2 activates SOS2/SOS1.
* SOS2/SOS1 activates HRAS.
* HRAS activates PIK3CD group (PIK3CD, PIK3CB, PIK3CA, PIK3R1, PIK3R2, 104366887 [PIK3R1_2_3]) and RAF1.
* PIK3CD group is linked to ILK, PDPK1, AKT2/AKT3/AKT1 and VAV2/VAV3/VAV1 via Phosphatidylinositol-3,4,5-trisphosphate.
* PDPK1 phosphorylates AKT2/AKT3/AKT1.
* AKT2/AKT3/AKT1 inhibits GSK3B by phosphorylation.
* GSK3B inhibits CTNNB1 by phosphorylation.
* CTNNB1 induces expression of CCND1/CCND2/CCND3.
* ILK binds PXN.
* ILK phosphorylates AKT2/AKT3/AKT1.
* PXN binds the complex of ITGB1 group + ITGA2B group, VCL and PARVG/PARVA/PARVB.
* PXN acts indirectly on ACTB/ACTG1/104356423 [ACTB_G1].
* PARVG/PARVA/PARVB binds the complex of ITGB1 group + ITGA2B group, ILK and ACTB/ACTG1/104356423 [ACTB_G1].
* VCL binds ACTN1, TLN1/TLN2 and ACTB/ACTG1/104356423 [ACTB_G1].
* TLN1/TLN2 binds the complex of ITGB1 group + ITGA2B group.
* VAV2/VAV3/VAV1 activates RAC1/RAC2/RAC3.
* RAC1/RAC2/RAC3 activates PAK1 group (PAK1, PAK2, PAK3, PAK4, PAK5, PAK6).
* RAC1/RAC2/RAC3 acts indirectly on MAPK9/MAPK10/MAPK8 (phosphorylation).
* RAC1/RAC2/RAC3 indirectly activates ACTB/ACTG1/104356423 [ACTB_G1].
* PAK1 group phosphorylates RAF1 and MAP2K1.
* PAK1 group inhibits MYLK4 group (MYLK4, MYLK3, MYLK, MYLK2, 116963129 [MYLK]) by phosphorylation.
* MYLK4 group activates MYL2 group (MYL2, MYL7, MYL9, MYL10, 104356442 [MYL12], 104369502 [MYL12]) by phosphorylation.
* MYL2 group activates ACTB/ACTG1/104356423 [ACTB_G1].
* RAF1 phosphorylates MAP2K1.
* MAP2K1 phosphorylates MAPK1.
* MAPK1 phosphorylates BCL2.
* MAPK9/MAPK10/MAPK8 phosphorylates JUN.
* JUN induces expression of CCND1/CCND2/CCND3.
* PRKCA/PRKCB activates PTK2 by phosphorylation.
* PTK2 activates PIK3CD group and GRB2.
* PTK2 phosphorylates SRC, RASGRF1 and BCAR1.
* PTK2 activates SHC1 group and PXN by phosphorylation.
* PTK2 acts indirectly on 104365796 [CAPN2].
* RASGRF1 activates RHOA.
* RHOA activates ROCK1/ROCK2 and PIP5K1C group (PIP5K1C, PIP5K1A, PIP5K1B, 122152393 [PIP5K]).
* ROCK1/ROCK2 phosphorylates MYL2 group.
* ROCK1/ROCK2 inhibits PPP1CC group (PPP1CC, PPP1CB, PPP1CA, PPP1R12A, PPP1R12B) by phosphorylation.
* PPP1CC group inhibits MYL2 group by dephosphorylation.
* PIP5K1C group is linked to VCL and ACTB/ACTG1/104356423 [ACTB_G1] via 1-Phosphatidyl-D-myo-inositol 4,5-bisphosphate.
* SRC phosphorylates ARHGAP35/ARHGAP5.
* ARHGAP35/ARHGAP5 inhibits RHOA.
* 104365796 [CAPN2] inhibits TLN1/TLN2.
* BCAR1 activates CRK/CRKL.
* CRK/CRKL activates DOCK1, RAPGEF1 and PXN.
* RAPGEF1 activates RAP1A/RAP1B.
* RAP1A/RAP1B activates MAPK9/MAPK10/MAPK8 and BRAF.
* BRAF phosphorylates MAP2K1.
* DOCK1 activates RAC1/RAC2/RAC3.
* PTEN inhibits PTK2 by dephosphorylation.
* PTEN inhibits Phosphatidylinositol-3,4,5-trisphosphate by dephosphorylation.
* Phosphatidylinositol-3,4,5-trisphosphate activates ILK, PDPK1 and AKT2/AKT3/AKT1.
* CDC42 activates PAK1 group.
* CDC42 indirectly activates ACTB/ACTG1/104356423 [ACTB_G1] and RAC1/RAC2/RAC3.
* EGF group (EGF, PDGFA, PDGFB, PGF, VEGFC, VEGFD, PDGFC, PDGFD, IGF1, HGF) activates EGFR group (EGFR, PDGFRA, ERBB2, IGF1R, PDGFRB, FLT1, FLT4, KDR, MET, 104367161 [FLT1]).
* EGFR group activates SHC1 group, PTK2 and PIK3CD group.
* EMP1 binds EGFR group.

[Genes]
* COL1A2 (104355795): collagen alpha-2(I) chain isoform X1 [K06236]
* COL2A1 (104359171): collagen alpha-1(II) chain isoform X1 [K19719]
* COL4A4 (104357014): collagen alpha-4(IV) chain [K06237]
* COL4A6 (104359576): collagen alpha-6(IV) chain isoform X1 [K06237]
* COL4A2 (104361191): collagen alpha-2(IV) chain [K06237]
* COL4A1 (104362194): collagen alpha-1(IV) chain [K06237]
* COL4A5 (104363761): collagen alpha-5(IV) chain isoform X1 [K06237]
* COL4A3 (104368844): collagen alpha-3(IV) chain [K06237]
* COL6A1 (104359408): collagen alpha-1(VI) chain [K06238]
* COL6A2 (104361293): collagen alpha-2(VI) chain isoform X1 [K06238]
* COL6A3 (104365958): collagen alpha-3(VI) chain isoform X1 [K06238]
* 104369238: collagen alpha-4(VI) chain-like [K06238]
* COL9A1 (104360035): collagen alpha-1(IX) chain isoform X1 [K08131]
* COL9A3 (104364912): collagen alpha-3(IX) chain [K08131]
* COL9A2 (116961895): collagen alpha-2(IX) chain [K08131]
* LAMA1 (104358428): laminin subunit alpha-1 isoform X1 [K05637]
* LAMA2 (104358901): laminin subunit alpha-2 isoform X1 [K05637]
* LAMA3 (104367914): laminin subunit alpha-3 isoform X1 [K06240]
* LAMA5 (104368419): laminin subunit alpha-5 isoform X1 [K06240]
* LAMA4 (104364313): laminin subunit alpha-4 [K06241]
* LAMB1 (104367379): laminin subunit beta-1 [K05636]
* 104369531: laminin subunit beta-2-like [K06243]
* 116965548: laminin subunit beta-2 [K06243]
* LAMB3 (116965598): laminin subunit beta-3 [K06244]
* LAMB4 (104366967): laminin subunit beta-4 isoform X2 [K06245]
* LAMC1 (104368075): laminin subunit gamma-1 [K05635]
* LAMC2 (104359574): LOW QUALITY PROTEIN: laminin subunit gamma-2 [K06246]
* LAMC3 (116965981): laminin subunit gamma-3 isoform X1 [K06247]
* CHAD (104360243): chondroadherin [K06248]
* RELN (104356854): reelin isoform X1 [K06249; EC 3.4.21.-]
* THBS1 (104362883): thrombospondin-1 [K16857]
* THBS2 (104358389): thrombospondin-2 [K04659]
* THBS4 (104359180): thrombospondin-4 [K04659]
* THBS3 (104359537): thrombospondin-3 isoform X1 [K04659]
* COMP (104365884): cartilage oligomeric matrix protein [K04659]
* FN1 (104365509): LOW QUALITY PROTEIN: fibronectin [K05717]
* SPP1 (104363897): osteopontin [K06250]
* VTN (116964506): vitronectin [K06251]
* TNC (104365461): tenascin isoform X1 [K06252]
* TNN (104367945): LOW QUALITY PROTEIN: tenascin-N [K06252]
* TNR (104369051): LOW QUALITY PROTEIN: tenascin-R [K06252]
* VWF (104367752): von Willebrand factor isoform X1 [K03900]
* IBSP (116962845): bone sialoprotein 2 [K06253]
* ITGA1 (104359738): integrin alpha-1 isoform X1 [K06480]
* ITGA2 (104368089): integrin alpha-2 [K06481]
* ITGA2B (116963029): integrin alpha-IIb [K06476]
* ITGA4 (104361571): integrin alpha-4 [K06483]
* ITGA6 (104360353): integrin alpha-6 isoform X1 [K06485]
* ITGA7 (116964422): integrin alpha-7 isoform X1 [K06583]
* ITGA8 (104364437): integrin alpha-8 isoform X1 [K06584]
* ITGA9 (104362130): integrin alpha-9 [K06585]
* ITGA10 (116958944): integrin alpha-10 isoform X1 [K06586]
* ITGA11 (104362618): integrin alpha-11 isoform X2 [K06587]
* ITGAV (104359750): integrin alpha-V [K06487]
* ITGB1 (104368014): integrin beta-1 [K05719]
* ITGB3 (104358809): integrin beta-3 [K06493]
* ITGB4 (104368459): integrin beta-4 isoform X1 [K06525]
* ITGB5 (104368915): LOW QUALITY PROTEIN: integrin beta-5 [K06588]
* ITGB6 (104363648): integrin beta-6 [K06589]
* ITGB8 (104362704): integrin beta-8 [K06591]
* EMP2 (104367325): epithelial membrane protein 2 [K26256]
* PDGFA (104356513): platelet-derived growth factor subunit A isoform X1 [K04359]
* PDGFB (104363447): platelet-derived growth factor subunit B [K17386]
* PDGFC (104359460): platelet-derived growth factor C [K05450]
* PDGFD (104369082): platelet-derived growth factor D isoform X1 [K05450]
* EGF (104364351): pro-epidermal growth factor isoform X1 [K04357]
* IGF1 (104357403): insulin-like growth factor I [K05459]
* PGF (104366963): placenta growth factor isoform X1 [K16859]
* VEGFC (104356220): vascular endothelial growth factor C [K05449]
* VEGFD (104365411): vascular endothelial growth factor D [K05449]
* HGF (104359062): hepatocyte growth factor [K05460]
* PDGFRA (104362833): platelet-derived growth factor receptor alpha [K04363; EC 2.7.10.1]
* PDGFRB (104357574): platelet-derived growth factor receptor beta [K05089; EC 2.7.10.1]
* IGF1R (104359828): insulin-like growth factor 1 receptor isoform X1 [K05087; EC 2.7.10.1]
* KDR (104366307): vascular endothelial growth factor receptor 2 [K05098; EC 2.7.10.1]
* EGFR (104366457): epidermal growth factor receptor isoform X3 [K04361; EC 2.7.10.1]
* FLT1 (104366770): vascular endothelial growth factor receptor 1 isoform X1 [K05096; EC 2.7.10.1]
* 104367161: vascular endothelial growth factor receptor kdr-like [K05096; EC 2.7.10.1]
* FLT4 (104363406): vascular endothelial growth factor receptor 3 isoform X1 [K05097; EC 2.7.10.1]
* MET (104365761): hepatocyte growth factor receptor [K05099; EC 2.7.10.1]
* ERBB2 (116960148): receptor tyrosine-protein kinase erbB-2 isoform X1 [K05083; EC 2.7.10.1]
* EMP1 (104365453): epithelial membrane protein 1 [K26255]
* SRC (116964309): proto-oncogene tyrosine-protein kinase Src isoform X1 [K05704; EC 2.7.10.2]
* ARHGAP35 (104359506): rho GTPase-activating protein 35 [K05732]
* ARHGAP5 (104356263): rho GTPase-activating protein 5 [K13709]
* RHOA (104363498): transforming protein RhoA [K04513]
* ROCK1 (104364749): rho-associated protein kinase 1 [K04514; EC 2.7.11.39]
* ROCK2 (116964580): rho-associated protein kinase 2 isoform X1 [K17388; EC 2.7.11.39]
* MYL2 (104362641): myosin regulatory light chain 2, ventricular/cardiac muscle isoform [K10351]
* MYL7 (116961196): myosin regulatory light chain 2, atrial isoform [K12754]
* MYL9 (104367727): myosin regulatory light polypeptide 9 [K12755]
* MYL10 (104359979): myosin regulatory light chain 10 isoform X1 [K12756]
* 104356442: myosin regulatory light chain 2, smooth muscle minor isoform [K12757]
* 104369502: myosin regulatory light chain 2, smooth muscle minor isoform [K12757]
* PPP1CC (104359497): serine/threonine-protein phosphatase PP1-gamma catalytic subunit [K06269; EC 3.1.3.16]
* PPP1CB (104360335): serine/threonine-protein phosphatase PP1-beta catalytic subunit [K06269; EC 3.1.3.16]
* PPP1CA (104363002): serine/threonine-protein phosphatase PP1-alpha catalytic subunit [K06269; EC 3.1.3.16]
* PPP1R12A (104368605): protein phosphatase 1 regulatory subunit 12A isoform X1 [K06270]
* PPP1R12B (104365770): protein phosphatase 1 regulatory subunit 12B isoform X5 [K12329]
* MYLK4 (104367590): myosin light chain kinase family member 4 isoform X1 [K00907; EC 2.7.11.18]
* MYLK3 (104367906): myosin light chain kinase 3 isoform X1 [K00907; EC 2.7.11.18]
* MYLK (104369093): myosin light chain kinase, smooth muscle isoform X5 [K00907; EC 2.7.11.18]
* MYLK2 (116962832): myosin light chain kinase 2, skeletal/cardiac muscle [K00907; EC 2.7.11.18]
* 116963129: myosin light chain kinase, smooth muscle-like isoform X1 [K00907; EC 2.7.11.18]
* PIP5K1C (104360451): phosphatidylinositol 4-phosphate 5-kinase type-1 gamma isoform X1 [K00889; EC 2.7.1.68]
* PIP5K1A (104362366): phosphatidylinositol 4-phosphate 5-kinase type-1 alpha isoform X5 [K00889; EC 2.7.1.68]
* PIP5K1B (104367472): phosphatidylinositol 4-phosphate 5-kinase type-1 beta isoform X1 [K00889; EC 2.7.1.68]
* 122152393: phosphatidylinositol 4-phosphate 5-kinase type-1 alpha-like isoform X1 [K00889; EC 2.7.1.68]
* 104356423: actin, cytoplasmic type 5 [K05692]
* ACTB (104367006): actin, cytoplasmic 1 [K05692]
* ACTG1 (104367721): LOW QUALITY PROTEIN: actin, cytoplasmic 2 [K05692]
* RASGRF1 (116963747): ras-specific guanine nucleotide-releasing factor 1 isoform X1 [K04349]
* 104365796: calpain-2 catalytic subunit [K03853; EC 3.4.22.53]
* ACTN1 (104363298): alpha-actinin-1 isoform X1 [K05699]
* TLN1 (104361229): talin-1 isoform X1 [K06271]
* TLN2 (104366443): talin-2 [K06271]
* FLNB (104366606): filamin-B isoform X2 [K27392]
* PXN (104364214): paxillin isoform X1 [K05760]
* ILK (116962859): integrin-linked protein kinase [K06272; EC 2.7.11.1]
* ZYX (104368415): zyxin [K06273]
* VASP (116961297): vasodilator-stimulated phosphoprotein isoform X1 [K06274]
* VCL (104362209): vinculin isoform X1 [K05700]
* PARVG (104357636): gamma-parvin [K06275]
* PARVA (104358624): alpha-parvin [K06275]
* PARVB (104366642): beta-parvin isoform X3 [K06275]
* PDPK1 (104358545): 3-phosphoinositide-dependent protein kinase 1 isoform X3 [K06276; EC 2.7.11.1]
* AKT2 (104357493): RAC-beta serine/threonine-protein kinase isoform X1 [K04456; EC 2.7.11.1]
* AKT3 (104361022): RAC-gamma serine/threonine-protein kinase isoform X1 [K04456; EC 2.7.11.1]
* AKT1 (104367009): RAC-alpha serine/threonine-protein kinase [K04456; EC 2.7.11.1]
* GSK3B (104369576): glycogen synthase kinase-3 beta isoform X1 [K03083; EC 2.7.11.26]
* CTNNB1 (104361056): catenin beta-1 isoform X2 [K02105]
* PRKCA (104362523): protein kinase C alpha type isoform X1 [K02677; EC 2.7.11.13]
* PRKCB (116961357): protein kinase C beta type isoform X1 [K19662; EC 2.7.11.13]
* PTK2 (104358987): focal adhesion kinase 1 isoform X1 [K05725; EC 2.7.10.2]
* PIK3CD (104363242): phosphatidylinositol 4,5-bisphosphate 3-kinase catalytic subunit delta isoform isoform X1 [K00922; EC 2.7.1.153]
* PIK3CB (104365341): phosphatidylinositol 4,5-bisphosphate 3-kinase catalytic subunit beta isoform isoform X1 [K00922; EC 2.7.1.153]
* PIK3CA (104366230): phosphatidylinositol 4,5-bisphosphate 3-kinase catalytic subunit alpha isoform [K00922; EC 2.7.1.153]
* PIK3R1 (104363088): phosphatidylinositol 3-kinase regulatory subunit alpha isoform X2 [K02649]
* PIK3R2 (104365196): phosphatidylinositol 3-kinase regulatory subunit beta isoform X1 [K02649]
* 104366887: phosphatidylinositol 3-kinase regulatory subunit gamma isoform X2 [K02649]
* PTEN (104357314): phosphatidylinositol 3,4,5-trisphosphate 3-phosphatase and dual-specificity protein phosphatase PTEN [K01110; EC 3.1.3.16, 3.1.3.48, 3.1.3.67]
* VAV2 (104364010): guanine nucleotide exchange factor VAV2 isoform X1 [K05730]
* VAV3 (104367268): guanine nucleotide exchange factor VAV3 isoform X1 [K05730]
* VAV1 (116960539): proto-oncogene vav isoform X1 [K05730]
* RAC1 (104362435): ras-related C3 botulinum toxin substrate 1 isoform X3 [K04392]
* RAC2 (104367551): ras-related C3 botulinum toxin substrate 2 [K07860]
* RAC3 (104363047): ras-related C3 botulinum toxin substrate 3 isoform X1 [K07861]
* PAK1 (104368279): serine/threonine-protein kinase PAK 1 [K04409; EC 2.7.11.1]
* PAK2 (104361939): serine/threonine-protein kinase PAK 2 [K04410; EC 2.7.11.1]
* PAK3 (104358975): serine/threonine-protein kinase PAK 3 isoform X1 [K05733; EC 2.7.11.1]
* PAK4 (116959795): serine/threonine-protein kinase PAK 4 isoform X1 [K05734; EC 2.7.11.1]
* PAK5 (104365753): serine/threonine-protein kinase PAK 5 [K05736; EC 2.7.11.1]
* PAK6 (104365697): LOW QUALITY PROTEIN: serine/threonine-protein kinase PAK 6 [K05735; EC 2.7.11.1]
* CDC42 (104362308): cell division control protein 42 homolog isoform X1 [K04393]
* BCAR1 (116965967): breast cancer anti-estrogen resistance protein 1 isoform X1 [K05726]
* CRK (104356823): adapter molecule crk isoform X1 [K04438]
* CRKL (104359857): crk-like protein [K04438]
* DOCK1 (104369008): dedicator of cytokinesis protein 1 isoform X1 [K13708]
* RAPGEF1 (104363194): rap guanine nucleotide exchange factor 1 isoform X1 [K06277]
* RAP1A (104360909): ras-related protein Rap-1A isoform X1 [K04353]
* RAP1B (104364250): ras-related protein Rap-1b [K07836]
* MAPK9 (104360918): mitogen-activated protein kinase 9 isoform X1 [K04440; EC 2.7.11.24]
* MAPK10 (104365312): mitogen-activated protein kinase 10 isoform X5 [K04440; EC 2.7.11.24]
* MAPK8 (104368953): mitogen-activated protein kinase 8 isoform X1 [K04440; EC 2.7.11.24]
* JUN (104356824): transcription factor AP-1 [K04448]
* BRAF (104357409): serine/threonine-protein kinase B-raf isoform X1 [K04365; EC 2.7.11.1]
* CAV1 (104368065): caveolin-1 [K06278]
* CAV2 (104355755): caveolin-2 [K12958]
* 116963412: caveolin-3 [K12959]
* 122154046: caveolin-3-like [K12959]
* FYN (104364969): tyrosine-protein kinase Fyn isoform X1 [K05703; EC 2.7.10.2]
* FGR (116962915): LOW QUALITY PROTEIN: tyrosine-protein kinase Fgr [K05703; EC 2.7.10.2]
* SHC1 (104368486): SHC-transforming protein 1 isoform X1 [K06279]
* SHC2 (116961635): SHC-transforming protein 2 isoform X1 [K17447]
* SHC3 (104357645): SHC-transforming protein 3 isoform X1 [K17448]
* SHC4 (104357518): SHC-transforming protein 4 isoform X1 [K17449]
* GRB2 (104358937): growth factor receptor-bound protein 2 [K04364]
* SOS2 (104357305): son of sevenless homolog 2 [K03099]
* SOS1 (104359645): son of sevenless homolog 1 isoform X2 [K03099]
* HRAS (104365067): GTPase HRas [K02833]
* RAF1 (104365731): RAF proto-oncogene serine/threonine-protein kinase isoform X1 [K04366; EC 2.7.11.1]
* MAP2K1 (104368504): dual specificity mitogen-activated protein kinase kinase 1 [K04368; EC 2.7.12.2]
* MAPK1 (104369247): mitogen-activated protein kinase 1 [K04371; EC 2.7.11.24]
* CCND1 (104362598): G1/S-specific cyclin-D1 [K04503]
* CCND2 (104363998): G1/S-specific cyclin-D2 [K10151]
* CCND3 (104361497): G1/S-specific cyclin-D3 isoform X1 [K10152]
* 104359443: inhibitor of apoptosis protein [K16060]
* XIAP (104368652): LOW QUALITY PROTEIN: E3 ubiquitin-protein ligase XIAP [K04725; EC 2.3.2.27]
* BCL2 (116961324): apoptosis regulator Bcl-2 [K02161]
